MapMan bin: Protein modification > phosphorylation > TKL protein kinase superfamily > protein kinase (RKF3)
Species: Actinidia chinensis
Database: MapMan bin assignment (PLAZA 5.0)
Identifier: 18.4.1.23
Parent bin: Protein modification > phosphorylation > TKL protein kinase superfamily

Genes assigned to this bin (8):
Actinidia02432 Actinidia05732 Actinidia15215 Actinidia21086 Actinidia21281 Actinidia23602 Actinidia23603 Actinidia24865
